Ribosome biogenesis in eukaryotes - Pogoniulus pusillus (red-fronted tinkerbird)
KEGG pathway ppus03008
Organism: Pogoniulus pusillus (red-fronted tinkerbird) (Eukaryotes > Animals > Birds > other Telluraves)
Projected from a reference pathway through KEGG orthologs, so not all of it need apply to this organism.
Only part of this genome's gene assignments is listed here.
Class: Genetic Information Processing > Translation

Ribosomes are the cellular factories responsible for making proteins. In eukaryotes, ribosome biogenesis involves the production and correct assembly of four rRNAs and about 80 ribosomal proteins. It requires hundreds of factors not present in the mature particle. In the absence of these proteins, ribosome biogenesis is stalled and cell growth is terminated even under optimal growth conditions. The primary pre-rRNA transcript is assembled into the 90S pre-ribosome, which contains both 40S and 60S assembly factors. Within this complex, the pre-rRNA is cleaved. pre-60S ribosomes are subjected to several sequential processing steps in the nucleoplasm involving numerous assembly intermediates before it is exported to the cytoplasm and matured into the 60S ribosomal subunit. The pre-40S ribosome is matured to the small ribosomal subunit in the cytoplasm by cleavage.

Genes
  POP1 (135181150): (RefSeq) ribonucleases P/MRP protein subunit POP1 isoform X1 [K01164; EC 3.1.26.5]
  135181363: casein kinase II subunit alpha-like isoform X1 [K03097; EC 2.7.11.1]
  CSNK2A2 (135184610): (RefSeq) casein kinase II subunit alpha' isoform X1 [K03097; EC 2.7.11.1]
  CSNK2A1 (135188334): (RefSeq) casein kinase II subunit alpha [K03097; EC 2.7.11.1]
  135188283: eukaryotic translation initiation factor 6-like [K03264]
  135188322: eukaryotic translation initiation factor 6 [K03264]
  POP5 (135188839): (RefSeq) LOW QUALITY PROTEIN: ribonuclease P/MRP protein subunit POP5 [K03537; EC 3.1.26.5]
  POP4 (135184221): (RefSeq) ribonuclease P protein subunit p29 isoform X1 [K03538; EC 3.1.26.5]
  RPP30 (135176092): (RefSeq) ribonuclease P protein subunit p30 isoform X1 [K03539; EC 3.1.26.5]
  DROSHA (135184772): (RefSeq) ribonuclease 3 [K03685; EC 3.1.26.3]
  GTPBP4 (135185645): (RefSeq) GTP-binding protein 4 [K06943]
  RIOK1 (135184926): (RefSeq) serine/threonine-protein kinase RIO1 [K07178; EC 2.7.11.1]
  RIOK2 (135173273): (RefSeq) serine/threonine-protein kinase RIO2 [K07179; EC 2.7.11.1]
  NMD3 (135180650): (RefSeq) 60S ribosomal export protein NMD3 [K07562]
  RAN (135188925): (RefSeq) GTP-binding nuclear protein Ran [K07936]
  RCL1 (135173466): (RefSeq) RNA 3'-terminal phosphate cyclase-like protein [K11108]
  GAR1 (135178038): (RefSeq) H/ACA ribonucleoprotein complex subunit 1 [K11128]
  NHP2 (135185264): (RefSeq) H/ACA ribonucleoprotein complex subunit 2 isoform X1 [K11129]
  DKC1 (135183828): (RefSeq) H/ACA ribonucleoprotein complex subunit DKC1 [K11131; EC 5.4.99.-]
  NOB1 (135184440): (RefSeq) RNA-binding protein NOB1 [K11883]
  XRN1 (135186924): (RefSeq) 5'-3' exoribonuclease 1 isoform X1 [K12618; EC 3.1.13.-]
  XRN2 (135176605): (RefSeq) 5'-3' exoribonuclease 2 [K12619; EC 3.1.13.-]
  135192943: LOW QUALITY PROTEIN: 5'-3' exoribonuclease 2-like [K12619; EC 3.1.13.-]
  SNU13 (135181778): (RefSeq) NHP2-like protein 1 [K12845]
  REXO2 (135191112): (RefSeq) oligoribonuclease, mitochondrial [K13288; EC 3.1.-.-]
  NXT2 (135184007): (RefSeq) NTF2-related export protein 2 isoform X1 [K14285]
  XPO1 (135176757): (RefSeq) exportin-1 [K14290]
  135187776: small nucleolar RNA U3 [K14483]
  135187786: small nucleolar RNA U3 [K14483]
  135187787: small nucleolar RNA U3 [K14483]
  135187788: small nucleolar RNA U3 [K14483]
  NAT10 (135185860): (RefSeq) RNA cytidine acetyltransferase isoform X1 [K14521; EC 2.3.1.-]
  RPP38 (135187835): (RefSeq) ribonuclease P protein subunit p38 [K14523; EC 3.1.26.5]
  RPP25L (135173517): (RefSeq) ribonuclease P protein subunit p25-like protein [K14525; EC 3.1.26.5]
  RPP25 (135182691): (RefSeq) ribonuclease P protein subunit p25 [K14525; EC 3.1.26.5]
  ENOSF1 (135175616): (RefSeq) LOW QUALITY PROTEIN: mitochondrial enolase superfamily member 1 [K14530; EC 3.1.26.5]
  RPP40 (135184914): (RefSeq) ribonuclease P protein subunit p40 isoform X1 [K14530; EC 3.1.26.5]
  EFL1 (135183229): (RefSeq) elongation factor-like GTPase 1 [K14536; EC 3.6.5.-]
  GNL2 (135190789): (RefSeq) nucleolar GTP-binding protein 2 [K14537]
  GNL3 (135182442): (RefSeq) guanine nucleotide-binding protein-like 3 [K14538]
  LSG1 (135180458): (RefSeq) large subunit GTPase 1 homolog [K14539; EC 3.6.1.-]
  NOL6 (135173396): (RefSeq) nucleolar protein 6 [K14544]
  RRP7A (135181759): (RefSeq) ribosomal RNA-processing protein 7 homolog A isoform X1 [K14545]
  WDR43 (135186557): (RefSeq) WD repeat-containing protein 43 [K14546]
  UTP4 (135184428): (RefSeq) U3 small nucleolar RNA-associated protein 4 homolog [K14548]
  UTP15 (135193124): (RefSeq) U3 small nucleolar RNA-associated protein 15 homolog [K14549]
  HEATR1 (135183516): (RefSeq) HEAT repeat-containing protein 1 [K14550]
  WDR75 (135183143): (RefSeq) WD repeat-containing protein 75 [K14552]
  UTP18 (135179111): (RefSeq) U3 small nucleolar RNA-associated protein 18 homolog [K14553]
  135193128: WD repeat-containing protein 36-like [K14554]
  TBL3 (135180758): (RefSeq) transducin beta-like protein 3 isoform X1 [K14555]
  WDR3 (135175185): (RefSeq) WD repeat-containing protein 3 isoform X1 [K14556]
  UTP6 (135179136): (RefSeq) U3 small nucleolar RNA-associated protein 6 homolog [K14557]
  PWP2 (135180240): (RefSeq) periodic tryptophan protein 2 homolog [K14558]
  MPHOSPH10 (135182892): (RefSeq) U3 small nucleolar ribonucleoprotein protein MPP10 isoform X1 [K14559]
  IMP3 (135176631): (RefSeq) U3 small nucleolar ribonucleoprotein protein IMP3 [K14560]
  IMP4 (135174379): (RefSeq) U3 small nucleolar ribonucleoprotein protein IMP4 [K14561]
  TCOF1 (135185370): (RefSeq) treacle protein [K14562]
  NOP56 (135179445): (RefSeq) nucleolar protein 56 [K14564]
  NOP58 (135184793): (RefSeq) nucleolar protein 58 [K14565]
  FCF1 (135178638): (RefSeq) rRNA-processing protein FCF1 homolog [K14566]
  UTP14A (135183919): (RefSeq) U3 small nucleolar RNA-associated protein 14 homolog A [K14567]
  EMG1 (135182084): (RefSeq) ribosomal RNA small subunit methyltransferase NEP1 [K14568; EC 2.1.1.260]
  BMS1 (135176361): (RefSeq) ribosome biogenesis protein BMS1 homolog isoform X1 [K14569]
  REXO5 (135180945): (RefSeq) RNA exonuclease 5 [K14570; EC 3.1.-.-]
  REXO1 (135192332): (RefSeq) RNA exonuclease 1 homolog [K14570; EC 3.1.-.-]
  NVL (135186656): (RefSeq) nuclear valosin-containing protein-like isoform X1 [K14571]
  MDN1 (135189251): (RefSeq) midasin [K14572]
  SBDS (135187495): (RefSeq) ribosome maturation protein SBDS [K14574]
  AFG2A (135178749): (RefSeq) ATPase family gene 2 protein homolog A isoform X1 [K14575]
  AK6 (135173237): (RefSeq) adenylate kinase isoenzyme 6 isoform X1 [K18532; EC 2.7.4.3]
